Organism: Eragrostis curvula
Source: MapMan bin assignment (PLAZA 5.0)

Genes assigned to this bin (2):
- EJB05_25550
- EJB05_46655

MapMan bin: Photosynthesis > photophosphorylation > linear electron flow > ferredoxin-NADP reductase (FNR) activity > ferredoxin-NADP oxidoreductase
Identifier: 1.1.5.2.1
Parent bin: Photosynthesis > photophosphorylation > linear electron flow > ferredoxin-NADP reductase (FNR) activity
